Galactose metabolism in Rhodothalassium salexigens DSM 2132

Class: Carbohydrate metabolism. Proteins placed by automatic annotation (unreviewed entries).

Member: UDP-glucose 4-epimerase (EC 5.1.3.2). Genes: EV659_105129 (A0A4R2PJW7)
  UDP-alpha-D-glucose = UDP-alpha-D-galactose [RHEA:22168]
